Propanoate metabolism - Kwoniella europaea
KEGG pathway ker00640
Organism: Kwoniella europaea (Eukaryotes > Fungi > Basidiomycetes > Tremellomycetes)
Genes are placed on KEGG's reference pathway by orthology. The organism may not use every step.
Class: Metabolism > Carbohydrate metabolism

Malonate semialdehyde pathway, propanoyl-CoA => acetyl-CoA (module M00013, partly present)
(1) Propanoyl-CoA <=> Propenoyl-CoA. Propanoyl-CoA + Oxygen <=> Propenoyl-CoA + Hydrogen peroxide (R12356, EC 1.3.3.6). Catalysed by acyl-CoA oxidase: V865_000033 (91098837).
(2) Propenoyl-CoA <=> 3-Hydroxypropionyl-CoA. 3-Hydroxypropionyl-CoA <=> Propenoyl-CoA + H2O (R03045, EC 4.2.1.17, 4.2.1.-). Catalysed by enoyl-CoA hydratase: V865_001264 (91100068); multifunctional beta-oxidation protein: V865_007888 (91106689).
(3) 3-Hydroxypropionyl-CoA => 3-Hydroxypropanoate. 3-Hydroxypropanoate + CoA <=> 3-Hydroxypropionyl-CoA + H2O (R03158, EC 3.1.2.4). Catalysed by 3-hydroxyisobutyryl-CoA hydrolase: V865_001066 (91099870).
(4) 3-Hydroxypropanoate <=> 3-Oxopropanoate. Reaction R01608. No gene is listed for this step.
(5) 3-Oxopropanoate => Acetyl-CoA. 3-Oxopropanoate + CoA + NAD+ <=> Acetyl-CoA + CO2 + NADH + H+ (R00705, EC 1.2.1.18, 1.2.1.27). Catalysed by malonate-semialdehyde dehydrogenase (acetylating) / methylmalonate-semialdehyde dehydrogenase: V865_001801 (91100605). Alternatively: 3-Oxopropanoate + CoA + NADP+ <=> Acetyl-CoA + CO2 + NADPH + H+ (R00706, EC 1.2.1.18). Catalysed by malonate-semialdehyde dehydrogenase (acetylating) / methylmalonate-semialdehyde dehydrogenase: V865_001801.

Further reactions
  (2S,3R)-3-Hydroxybutane-1,2,3-tricarboxylate <=> Succinate. (2S,3R)-3-Hydroxybutane-1,2,3-tricarboxylate <=> Pyruvate + Succinate (R00409, EC 4.1.3.30). Catalysed by isocitrate/methylisocitrate lyase: V865_004130 (91102932), V865_008221 (91107022).
  Propanoyl-CoA <=> Propionyladenylate. Propionyladenylate + CoA <=> AMP + Propanoyl-CoA (R00926, EC 6.2.1.1). Catalysed by acetyl-CoA synthetase: V865_006499 (91105300).
  Propionyladenylate <=> Propanoate. ATP + Propanoate <=> Diphosphate + Propionyladenylate (R01354, EC 6.2.1.1). Catalysed by acetyl-CoA synthetase: V865_006499.
  Thiamin diphosphate + 2-Oxobutanoate => 2-(alpha-Hydroxypropyl)thiamine diphosphate. 2-Oxobutanoate + Thiamin diphosphate <=> 2-(alpha-Hydroxypropyl)thiamine diphosphate + CO2 (R10996, EC 1.2.4.4). Catalysed by 2-oxoisovalerate dehydrogenase E1 component subunit alpha: V865_002568 (91101372); 2-oxoisovalerate dehydrogenase E1 component subunit beta: V865_001195 (91099999).
  2-(alpha-Hydroxypropyl)thiamine diphosphate + Enzyme N6-(lipoyl)lysine <=> Enzyme N6-(S-propyldihydrolipoyl)lysine + Thiamin diphosphate (R10997, EC 1.2.4.4). Catalysed by 2-oxoisovalerate dehydrogenase E1 component subunit alpha: V865_002568; 2-oxoisovalerate dehydrogenase E1 component subunit beta: V865_001195.
  Enzyme N6-(S-propyldihydrolipoyl)lysine => Enzyme N6-(dihydrolipoyl)lysine + Propanoyl-CoA. Propanoyl-CoA + Enzyme N6-(dihydrolipoyl)lysine <=> CoA + Enzyme N6-(S-propyldihydrolipoyl)lysine (R10998, EC 2.3.1.168). Catalysed by 2-oxoisovalerate dehydrogenase E2 component (dihydrolipoyl transacylase): V865_004409 (91103210).
  Enzyme N6-(dihydrolipoyl)lysine => Enzyme N6-(lipoyl)lysine. Enzyme N6-(dihydrolipoyl)lysine + NAD+ <=> Enzyme N6-(lipoyl)lysine + NADH + H+ (R07618, EC 1.8.1.4). Catalysed by dihydrolipoyl dehydrogenase: V865_006033 (91104834).
  Propanoate <=> Propanoyl phosphate. ATP + Propanoate <=> ADP + Propanoyl phosphate (R01353, EC 2.7.2.1). Catalysed by acetate kinase: V865_003145 (91101949).
  beta-Alanine <=> 3-Oxopropanoate. beta-Alanine + 2-Oxoglutarate <=> 3-Oxopropanoate + L-Glutamate (R00908, EC 2.6.1.19). Catalysed by 4-aminobutyrate aminotransferase: V865_005931 (91104732), V865_007441 (91106242); 4-aminobutyrate aminotransferase / (S)-3-amino-2-methylpropionate transaminase: V865_002361 (91101165).
  Acetyl-CoA => Malonyl-CoA. ATP + Acetyl-CoA + HCO3- <=> ADP + Orthophosphate + Malonyl-CoA (R00742, EC 6.4.1.2). Catalysed by acetyl-CoA carboxylase / biotin carboxylase 1: V865_004996 (91103797).
  (S)-Methylmalonate semialdehyde => Propanoyl-CoA. (S)-Methylmalonate semialdehyde + CoA + NAD+ <=> Propanoyl-CoA + CO2 + NADH + H+ (R00935, EC 1.2.1.27). Catalysed by malonate-semialdehyde dehydrogenase (acetylating) / methylmalonate-semialdehyde dehydrogenase: V865_001801.
  Succinate <=> Succinyl-CoA. GTP + Succinate + CoA <=> GDP + Orthophosphate + Succinyl-CoA (R00432, EC 6.2.1.4). Catalysed by succinyl-CoA synthetase alpha subunit: V865_000176 (91098980); succinyl-CoA synthetase beta subunit: V865_006632 (91105433).
